NAD(+) biosynthesis in Melghirimyces thermohalophilus

Class: Cofactor biosynthesis. Proteins placed by automatic annotation (unreviewed entries).

Sub-pathway: iminoaspartate from L-aspartate (oxidase route)
Step 1 of 1: L-aspartate oxidase (EC 1.4.3.16). Genes: SAMN04488112_10637 (A0A1G6KKX4)
  L-aspartate + O2 = iminosuccinate + H2O2 [RHEA:25876]

Sub-pathway: nicotinate D-ribonucleotide from nicotinate
Step 1 of 1: nicotinate phosphoribosyltransferase (EC 6.3.4.21). Genes: SAMN04488112_1223 (A0A1G6QJ56)
  5-phospho-alpha-D-ribose 1-diphosphate + nicotinate + ATP + H2O = nicotinate beta-D-ribonucleotide + ADP + phosphate + diphosphate [RHEA:36163]

Sub-pathway: quinolinate from L-kynurenine
Step 2 of 3: kynureninase (EC 3.7.1.3). Genes: kynU (SAMN04488112_103101, A0A1G6IY96)
  3-hydroxy-L-kynurenine + H2O = 3-hydroxyanthranilate + L-alanine + H(+) [RHEA:25143]
  L-kynurenine + H2O = anthranilate + L-alanine + H(+) [RHEA:16813]

Sub-pathway: quinolinate from iminoaspartate
Step 1 of 1: quinolinate synthase (EC 2.5.1.72). Genes: nadA (SAMN04488112_10639, A0A1G6KL91)
  iminosuccinate + dihydroxyacetone phosphate = quinolinate + phosphate + 2 H2O + H(+) [RHEA:25888]

Sub-pathway: nicotinate D-ribonucleotide from quinolinate
Step 1 of 1: nicotinate-nucleotide diphosphorylase (carboxylating) (EC 2.4.2.19). Genes: SAMN04488112_10638 (A0A1G6KKV6)
  nicotinate beta-D-ribonucleotide + CO2 + diphosphate = quinolinate + 5-phospho-alpha-D-ribose 1-diphosphate + 2 H(+) [RHEA:12733]

Sub-pathway: deamido-NAD(+) from nicotinate D-ribonucleotide
Step 1 of 1: nicotinate-nucleotide adenylyltransferase (EC 2.7.7.18). Genes: nadD (SAMN04488112_11720, A0A1G6PKJ6)
  nicotinate beta-D-ribonucleotide + ATP + H(+) = deamido-NAD(+) + diphosphate [RHEA:22860]

Sub-pathway: NAD(+) from deamido-NAD(+) (ammonia route)
Step 1 of 1: NAD(+) synthase (EC 6.3.1.5). Genes: nadE (SAMN04488112_11220, A0A1G6N893)
  deamido-NAD(+) + NH4(+) + ATP = AMP + diphosphate + NAD(+) + H(+) [RHEA:21188]
